Malonyl-CoA biosynthesis in Vreelandella populi

Class: Lipid metabolism. Proteins placed by automatic annotation (unreviewed entries).

Sub-pathway: malonyl-CoA from acetyl-CoA
Step 1 of 1: biotin carboxylase (EC 6.3.4.14). Genes: accC (ELY37_13405, A0A3S0X0K5)
  N(6)-biotinyl-L-lysyl-[protein] + hydrogencarbonate + ATP = N(6)-carboxybiotinyl-L-lysyl-[protein] + ADP + phosphate + H(+) [RHEA:13501]
Step 1 of 1: acetyl-CoA carboxytransferase (EC 2.1.3.15). Genes: accD (ELY37_00645, A0A3S0WLL4), accA (ELY37_11975, A0A3S0YZH5)
  N(6)-carboxybiotinyl-L-lysyl-[protein] + acetyl-CoA = N(6)-biotinyl-L-lysyl-[protein] + malonyl-CoA [RHEA:54728]
